MapMan bin: Cell cycle organisation > mitosis and meiosis > sister chromatid separation > cohesin regulator complex > component SCC3
Species: Lupinus albus
Database: MapMan bin assignment (PLAZA 5.0)
Identifier: 13.3.4.1.5
Parent bin: Cell cycle organisation > mitosis and meiosis > sister chromatid separation > cohesin regulator complex

Genes assigned to this bin (2):
- Lalb_Chr20g0111011
- Lalb_Chr25g0287581
